Nitrogen metabolism - Enterocloster bolteae
KEGG pathway cbol00910
Organism: Enterocloster bolteae (Prokaryotes > Bacteria > Clostridia > Enterocloster)
Derived from the reference map by orthology, which does not show that the pathway is active here.
Class: Metabolism > Energy metabolism

Reactions:
Nitrogen => Ammonia. 16 ATP + Nitrogen + 8 Reduced ferredoxin + 8 H+ + 16 H2O <=> 16 Orthophosphate + 16 ADP + 8 Oxidized ferredoxin + 2 Ammonia + Hydrogen (R05185, EC 1.18.6.1). Catalysed by nitrogenase iron protein NifH: CGC65_01890, CGC65_09530.
Carbamoyl phosphate => Carbamate. ATP + Carbamate <=> ADP + Carbamoyl phosphate (R01395, EC 2.7.2.2). Catalysed by carbamate kinase: CGC65_06955, arcC (CGC65_17065), arcC (CGC65_20615).
Ammonia => L-Glutamine. ATP + L-Glutamate + Ammonia <=> ADP + Orthophosphate + L-Glutamine (R00253, EC 6.3.1.2). Catalysed by glutamine synthetase: glnA (CGC65_06785), CGC65_27145.
L-Glutamate <=> Ammonia. L-Glutamate + NAD+ + H2O <=> 2-Oxoglutarate + Ammonia + NADH + H+ (R00243, EC 1.4.1.3). Catalysed by glutamate dehydrogenase (NAD(P)+): CGC65_23065, CGC65_28175, CGC65_30360.
L-Glutamate <=> Ammonia. L-Glutamate + NADP+ + H2O <=> 2-Oxoglutarate + Ammonia + NADPH + H+ (R00248, EC 1.4.1.13, 1.4.1.3, 1.4.1.4). Catalysed by glutamate dehydrogenase (NAD(P)+): CGC65_23065, CGC65_28175, CGC65_30360; glutamate dehydrogenase (NADP+): CGC65_30460; glutamate synthase (NADPH) large chain: CGC65_18055; glutamate synthase (NADPH) small chain: gltA (CGC65_08360), CGC65_10225, CGC65_18050.
L-Glutamine => L-Glutamate. 2 L-Glutamate + NADP+ <=> L-Glutamine + 2-Oxoglutarate + NADPH + H+ (R00114, EC 1.4.1.13). Catalysed by glutamate synthase (NADPH) large chain: CGC65_18055; glutamate synthase (NADPH) small chain: gltA, CGC65_10225, CGC65_18050.
Hydroxylamine => Ammonia. Ammonia + NAD+ + H2O <=> Hydroxylamine + NADH + H+ (R00143, EC 1.7.99.1). Catalysed by hydroxylamine reductase: CGC65_13850.
2-Nitropropane => Nitrite. Ethylnitronate + Oxygen + Reduced FMN <=> Acetaldehyde + Nitrite + FMN + H2O (R00025, EC 1.13.12.16). Catalysed by nitronate monooxygenase: CGC65_00425.
Nitrile => Ammonia. Nitrile + 2 H2O <=> Carboxylate + Ammonia (R00540, EC 3.5.5.1). Catalysed by nitrilase: CGC65_10085.
